D-ribose degradation in Brevibacillus fluminis

Class: Carbohydrate metabolism. Proteins placed by automatic annotation (unreviewed entries).

Sub-pathway: D-ribose 5-phosphate from beta-D-ribopyranose
Step 2 of 2: ribokinase (EC 2.7.1.15). Genes: rbsK (EDM56_03410, A0A3M8DUS0)
  D-ribose + ATP = D-ribose 5-phosphate + ADP + H(+) [RHEA:13697]
